Pathway: Vitamin B6 metabolism - Mycobacterium ulcerans
KEGG pathway mul00750
Organism: Mycobacterium ulcerans (Prokaryotes > Bacteria > Actinomycetota > Mycobacterium)
Genes are placed on KEGG's reference pathway by orthology. The organism may not use every step.
Class: Metabolism > Metabolism of cofactors and vitamins

Reactions:
2-Oxo-3-hydroxy-4-phosphobutanoate <=> O-Phospho-4-hydroxy-L-threonine. O-Phospho-4-hydroxy-L-threonine + 2-Oxoglutarate <=> 2-Oxo-3-hydroxy-4-phosphobutanoate + L-Glutamate (R05085, EC 2.6.1.52). Catalysed by phosphoserine aminotransferase: serC (MUL_0266).
Pyridoxine phosphate => Pyridoxal phosphate. Pyridoxine phosphate + Oxygen <=> Hydrogen peroxide + Pyridoxal phosphate (R00278, EC 1.4.3.5). Catalysed by pyridoxamine 5'-phosphate oxidase: pdxH (MUL_0257).
D-Ribose 5-phosphate + D-Glyceraldehyde 3-phosphate + L-Glutamine => Pyridoxal phosphate. D-Ribose 5-phosphate + D-Glyceraldehyde 3-phosphate + L-Glutamine <=> Pyridoxal phosphate + L-Glutamate + 3 H2O + Orthophosphate (R10089, EC 4.3.3.6). Catalysed by pyridoxal 5'-phosphate synthase pdxS subunit: snzP (MUL_3250); pyridoxal 5'-phosphate synthase pdxT subunit: snoP (MUL_3248).
O-Phospho-4-hydroxy-L-threonine => 4-Hydroxy-L-threonine. O-Phospho-4-hydroxy-L-threonine + H2O <=> 4-Hydroxy-L-threonine + Orthophosphate (R05086, EC 4.2.3.1). Catalysed by threonine synthase: thrC (MUL_3969).
Pyridoxine <=> Pyridoxal. Pyridoxine + Oxygen <=> Pyridoxal + Hydrogen peroxide (R01711, EC 1.4.3.5). Catalysed by pyridoxamine 5'-phosphate oxidase: pdxH.
Pyridoxamine phosphate => Pyridoxal phosphate. Pyridoxamine phosphate + H2O + Oxygen <=> Pyridoxal phosphate + Ammonia + Hydrogen peroxide (R00277, EC 1.4.3.5). Catalysed by pyridoxamine 5'-phosphate oxidase: pdxH.
Pyridoxamine <=> Pyridoxal. Pyridoxamine + H2O + Oxygen <=> Pyridoxal + Ammonia + Hydrogen peroxide (R01710, EC 1.4.3.5). Catalysed by pyridoxamine 5'-phosphate oxidase: pdxH.

Modules complete in this genome:
Pyridoxal phosphate biosynthesis, R5P + glyceraldehyde-3P + glutamine => pyridoxal-P (M00916)
